Aminobenzoate degradation in Pseudomonas alcaliphila 34
Subsystem of AGORA2 Pseudomonas alcaliphila 34, a genome-scale metabolic model of Pseudomonas alcaliphila 34, version 2.01. It holds 3 reactions and 3 genes.
Reactions are grouped by the subsystem they have in other AGORA2 strains.

reaction | equation | compartment | EC | gene rule | PMID
4 hydroxybenzoate carboxy lyase phenol forming | 4-hydroxybenzoate + H+ <-> CO2 + Phenol | cytoplasm | - | g.25866.CDS.4942 | -
4-Nitrophenyl phosphate phosphohydrolase | 4-nitrophenyl phosphate(2-) + H2O -> H+ + phosphate + 4-Hydroxynitrobenzene, p-Nitrophenol | cytoplasm | 3.1.3.1, 3.1.3.2, 3.1.3.41 | g.25866.CDS.4228 | -
Acylamide aminohydrolase | Benzamide + H2O -> benzoate + Ammonium | cytoplasm | 3.5.1.4 | g.25866.CDS.4449 | -

Genes: g.25866.CDS.4942, g.25866.CDS.4228, g.25866.CDS.4449